TCA cycle, glyoxylate bypass in Cycloclasticus zancles 78-ME

Genome GCF_000442595.1 (Gammaproteobacteria); 2 of 2 orthologous groups present.

- AceA, Isocitrate lyase (COG2224; EC 4.1.3.1): CYCME_RS06175 (WP_015005973.1, 532 aa)
- AceB, Malate synthase (COG2225; EC 2.3.3.9): CYCME_RS06170 (WP_020932449.1, 527 aa)
